Organism: Nocardioides soli. Proteins placed by automatic annotation (unreviewed entries).

Other members. Genes: efp (FHU40_004225, A0A7W4Z2V0)

Pathway: polypeptide chain elongation (protein biosynthesis) in Nocardioides soli.
